AGORA2 Aerococcus viridans LL1: Tyrosine metabolism
Organism: Aerococcus viridans LL1
6 reactions and 12 genes.

1. Arogenate dehydrogenase (NAD+) (L_AROND), EC 1.3.1.43
   L-Arogenate + NAD+ <-> CO2 + NADH + L-tyrosine  (cytosol)
   Genes: 1175629.3.287_24.peg

2. Tyrosine Transaminase (TYRTA), EC 2.6.1.1, 2.6.1.5, 2.6.1.57, 2.6.1.9
   2-Oxoglutarate + L-tyrosine <-> 3-(4-hydroxyphenyl)pyruvate + L-glutamate  (cytosol)
   Genes: 1175629.3.1278_21.peg or 1175629.3.1489_21.peg or 1175629.3.1546_21.peg or 1175629.3.325_20.peg or 1175629.3.39_21.peg or 1175629.3.970_21.peg

3. 4-Hydroxyphenylpyruvate:oxygen oxidoreductase (decarboxylating) (34HPPORdc)
   2 3-(4-hydroxyphenyl)pyruvate + O2 -> 2 4-hydroxyphenylacetate + 2 CO2  (cytosol)
   Genes: WP_016897634.1 or Y15_RS0106980

4. prephenate dehydrogenase (PPND), EC 1.3.1.12
   NAD+ + Prephenate -> 3-(4-hydroxyphenyl)pyruvate + CO2 + NADH  (cytosol)
   Genes: 1175629.3.287_24.peg

5. PrephenateNADP+ oxidoreductase(decarboxylating) (PPND2), EC 1.3.1.13
   NADP+ + Prephenate -> 3-(4-hydroxyphenyl)pyruvate + CO2 + NADPH  (cytosol)
   Genes: Y15_RS0101465 or WP_016896607.1

6. ATP:[protein]-L-tyrosine O-phosphotransferase (receptor-type) (PTPT)
   ATP + H+ + Protein tyrosine <-> Protein Tyrosine Phosphate + ADP  (cytosol)
   Genes: WP_016897170.1

Genes: WP_016897634.1, Y15_RS0106980, 1175629.3.287_24.peg, Y15_RS0101465, WP_016896607.1, WP_016897170.1, 1175629.3.1278_21.peg, 1175629.3.1489_21.peg, 1175629.3.1546_21.peg, 1175629.3.325_20.peg, 1175629.3.39_21.peg, 1175629.3.970_21.peg